A KEGG organism pathway
Organism: Lynx rufus (bobcat) (Eukaryotes > Animals > Mammals > Carnivora)
Derived from the reference map by orthology, which does not show that the pathway is active here.

Interactions and regulation (reference wiring, genes placed by orthology):
  CD40LG activates CD40.

Genes:
  TNF (124528979): tumor necrosis factor superfamily, member 2 [K03156]
  CD40 (124504027): tumor necrosis factor receptor superfamily member 5 [K03160]
  CD40LG (124513966): tumor necrosis factor ligand superfamily member 5 [K03161]
  IL3 (124509424): interleukin 3 [K04736]
  IL5 (124523720): interleukin 5 [K05428]
  IL4 (124523858): interleukin 4 [K05430]
  IL9 (124524479): interleukin 9 [K05432]
  IL13 (124523786): interleukin 13 [K05435]
  IL10 (124510058): interleukin 10 [K05443]
  124527968: MHC class II antigen [K06752]
  124527969: MHC class II antigen [K06752]
  124527970: MHC class II antigen [K06752]
  124528564: MHC class II antigen [K06752]
  124528600: MHC class II antigen [K06752]
  124528621: MHC class II antigen [K06752]
  124528730: MHC class II antigen [K06752]
  124528769: MHC class II antigen [K06752]
  124528840: MHC class II antigen [K06752]
  124529193: MHC class II antigen [K06752]
  124529194: MHC class II antigen [K06752]
  FCER1G (124521734): high affinity immunoglobulin epsilon receptor subunit gamma [K07983]
  FCER1A (124521846): high affinity immunoglobulin epsilon receptor subunit alpha-like [K08089]
  124505002: membrane-spanning 4-domains subfamily A member 3-like isoform X1 [K08090]
  124505547: high affinity immunoglobulin epsilon receptor subunit beta-like isoform X1 [K08090]
  124505741: high affinity immunoglobulin epsilon receptor subunit beta-like [K08090]

The pathway described above: Asthma - Lynx rufus (bobcat)
KEGG pathway lruf05310
Class: Human Diseases > Immune disease
